L-rhamnose metabolism in Kosakonia cowanii JCM 10956 = DSM 18146

Class: Carbohydrate metabolism. Proteins placed by automatic annotation (unreviewed entries).

Member: L-rhamnose mutarotase (EC 5.1.3.32). Genes: rhaM (BWI95_01150, A0A807L805)
  alpha-L-rhamnose = beta-L-rhamnose [RHEA:25584]
